Organism: Adonisia turfae CCMR0081. Proteins placed by automatic annotation (unreviewed entries).

Sub-pathway: glycine from L-serine
Step 1 of 1: glycine hydroxymethyltransferase (EC 2.1.2.1). Genes: glyA (DXZ20_33995, A0A6M0RWF4)
  (6R)-5,10-methylene-5,6,7,8-tetrahydrofolate + glycine + H2O = (6S)-5,6,7,8-tetrahydrofolate + L-serine [RHEA:15481]

Pathway: glycine biosynthesis (amino-acid biosynthesis) in Adonisia turfae CCMR0081.
